Lipoprotein biosynthesis (N-acyl transfer) in Novosphingobium aromaticivorans DSM 12444

Class: Protein modification. Proteins placed by automatic annotation (unreviewed entries).

Member: apolipoprotein N-acyltransferase (EC 2.3.1.269). Genes: lnt (Saro_0285, Q2GBP0)
  N-terminal S-1,2-diacyl-sn-glyceryl-L-cysteinyl-[lipoprotein] + a glycerophospholipid = N-acyl-S-1,2-diacyl-sn-glyceryl-L-cysteinyl-[lipoprotein] + a 2-acyl-sn-glycero-3-phospholipid + H(+) [RHEA:48228]
